Glycolysis / Gluconeogenesis - Leptospirillum ferrooxidans
KEGG pathway lfc00010
Organism: Leptospirillum ferrooxidans (Prokaryotes > Bacteria > Nitrospirota > Leptospirillum)
Projected from a reference pathway through KEGG orthologs, so not all of it need apply to this organism.
Class: Metabolism > Carbohydrate metabolism

Glycolysis is the process of converting glucose into pyruvate and generating small amounts of ATP (energy) and NADH (reducing power). It is a central pathway that produces important precursor metabolites: six-carbon compounds of glucose-6P and fructose-6P and three-carbon compounds of glycerone-P, glyceraldehyde-3P, glycerate-3P, phosphoenolpyruvate, and pyruvate. Acetyl-CoA, another important precursor metabolite, is produced by oxidative decarboxylation of pyruvate. When the enzyme genes of this pathway are examined in completely sequenced genomes, the reaction steps of three-carbon compounds from glycerone-P to pyruvate form a conserved core module, which is found in almost all organisms and which sometimes contains operon structures in bacterial genomes. Gluconeogenesis is a synthesis pathway of glucose from noncarbohydrate precursors. It is essentially a reversal of glycolysis with minor variations of alternative paths.

Glycolysis (Embden-Meyerhof pathway), glucose => pyruvate (module M00001, partly present)
Step 1: alpha-D-Glucose => alpha-D-Glucose 6-phosphate. ATP + alpha-D-Glucose <=> ADP + alpha-D-Glucose 6-phosphate (R01786, EC 2.7.1.2). Catalysed by glucokinase: LFE_0834.
Step 2: alpha-D-Glucose 6-phosphate <=> D-Fructose 6-phosphate (R13199, EC 5.3.1.9). Catalysed by glucose-6-phosphate isomerase: LFE_0175.
Step 3: D-Fructose 6-phosphate => D-Fructose 1,6-bisphosphate. Reaction R00756 or R05805. No gene is listed for this step.
Step 4: D-Fructose 1,6-bisphosphate <=> Glycerone phosphate + D-Glyceraldehyde 3-phosphate (R01068, EC 4.1.2.13). Catalysed by fructose-bisphosphate aldolase, class II: LFE_2207; fructose-bisphosphate aldolase / 6-deoxy-5-ketofructose 1-phosphate synthase: LFE_2179.
Step 5: Glycerone phosphate <=> D-Glyceraldehyde 3-phosphate. D-Glyceraldehyde 3-phosphate <=> Glycerone phosphate (R01015, EC 5.3.1.1). Catalysed by triosephosphate isomerase (TIM): LFE_0046.
Step 6: D-Glyceraldehyde 3-phosphate <=> 3-Phospho-D-glyceroyl phosphate. D-Glyceraldehyde 3-phosphate + Orthophosphate + NAD+ <=> 3-Phospho-D-glyceroyl phosphate + NADH + H+ (R01061, EC 1.2.1.12). Catalysed by glyceraldehyde 3-phosphate dehydrogenase (phosphorylating): LFE_0052.
Step 7: 3-Phospho-D-glyceroyl phosphate <=> 3-Phospho-D-glycerate. ATP + 3-Phospho-D-glycerate <=> ADP + 3-Phospho-D-glyceroyl phosphate (R01512, EC 2.7.2.3). Catalysed by phosphoglycerate kinase: LFE_0053.
Step 8: 3-Phospho-D-glycerate <=> 2-Phospho-D-glycerate. 2-Phospho-D-glycerate <=> 3-Phospho-D-glycerate (R01518, EC 5.4.2.11, 5.4.2.12). Catalysed by 2,3-bisphosphoglycerate-dependent phosphoglycerate mutase: LFE_1998; 2,3-bisphosphoglycerate-independent phosphoglycerate mutase: LFE_1124.
Step 9: 2-Phospho-D-glycerate <=> Phosphoenolpyruvate. 2-Phospho-D-glycerate <=> Phosphoenolpyruvate + H2O (R00658, EC 4.2.1.11). Catalysed by enolase 1/2/3: LFE_1879.
Step 10: Phosphoenolpyruvate => Pyruvate. Reaction R00200. No gene is listed for this step.

Further reactions
- D-Fructose 1,6-bisphosphate => D-Fructose 6-phosphate. D-Fructose 1,6-bisphosphate + H2O <=> D-Fructose 6-phosphate + Orthophosphate (R00762, EC 3.1.3.11). Catalysed by fructose-1,6-bisphosphatase I: LFE_2043.
- Pyruvate <=> Acetyl-CoA. 2 Reduced ferredoxin + Acetyl-CoA + CO2 + 2 H+ <=> 2 Oxidized ferredoxin + Pyruvate + CoA (R01196, EC 1.2.7.1). Catalysed by pyruvate ferredoxin oxidoreductase alpha subunit: LFE_0043, LFE_2333, LFE_2339; pyruvate ferredoxin oxidoreductase beta subunit: LFE_0042, LFE_2332, LFE_2338; pyruvate ferredoxin oxidoreductase delta subunit: LFE_2330; pyruvate ferredoxin oxidoreductase gamma subunit: LFE_0044, LFE_2331, LFE_2337.
- Enzyme N6-(dihydrolipoyl)lysine <=> Enzyme N6-(lipoyl)lysine. Enzyme N6-(dihydrolipoyl)lysine + NAD+ <=> Enzyme N6-(lipoyl)lysine + NADH + H+ (R07618, EC 1.8.1.4). Catalysed by dihydrolipoyl dehydrogenase: LFE_0205, LFE_1773.
- beta-D-Glucose => beta-D-Glucose 6-phosphate. ATP + beta-D-Glucose <=> ADP + beta-D-Glucose 6-phosphate (R01600, EC 2.7.1.2). Catalysed by glucokinase: LFE_0834.
- alpha-D-Glucose 6-phosphate <=> beta-D-Glucose 6-phosphate (R02739, EC 5.3.1.9). Catalysed by glucose-6-phosphate isomerase: LFE_0175.
- alpha-D-Glucose 6-phosphate <=> beta-D-Fructose 6-phosphate (R02740, EC 5.3.1.9). Catalysed by glucose-6-phosphate isomerase: LFE_0175.
- Pyruvate <=> Phosphoenolpyruvate. ATP + Pyruvate + H2O <=> AMP + Phosphoenolpyruvate + Orthophosphate (R00199, EC 2.7.9.2). Catalysed by pyruvate, water dikinase: LFE_1916.
- Acetate => Acetyl-CoA. ATP + Acetate + CoA <=> AMP + Diphosphate + Acetyl-CoA (R00235, EC 6.2.1.1). Catalysed by acetyl-CoA synthetase: LFE_0103.
- Ethanol <=> Acetaldehyde. Ethanol + NADP+ <=> Acetaldehyde + NADPH + H+ (R00746, EC 1.1.1.2). Catalysed by alcohol dehydrogenase (NADP+): LFE_0147, LFE_1824.
- Ethanol <=> Acetaldehyde. Ethanol + NAD+ <=> Acetaldehyde + NADH + H+ (R00754, EC 1.1.1.1). Catalysed by alcohol dehydrogenase, propanol-preferring: LFE_0427.
- D-Glucose 1-phosphate <=> alpha-D-Glucose 6-phosphate (R00959, EC 5.4.2.2). Catalysed by phosphoglucomutase: LFE_1817; phosphomannomutase / phosphoglucomutase: LFE_1649.

Compounds on the reference map, across all species
Pyruvate; Acetyl-CoA; D-Glucose; Acetate; Oxaloacetate; Thiamin diphosphate; Phosphoenolpyruvate; Acetaldehyde; D-Fructose 6-phosphate; D-Glucose 1-phosphate; Glycerone phosphate; D-Glyceraldehyde 3-phosphate; (S)-Lactate; 3-Phospho-D-glycerate; beta-D-Glucose; 3-Phospho-D-glyceroyl phosphate; alpha-D-Glucose; D-Fructose 1,6-bisphosphate; Ethanol; 2-Phospho-D-glycerate; alpha-D-Glucose 6-phosphate; 2,3-Bisphospho-D-glycerate; beta-D-Glucose 6-phosphate; Salicin; 2-(alpha-Hydroxyethyl)thiamine diphosphate; Arbutin; Arbutin 6-phosphate; Salicin 6-phosphate; Enzyme N6-(lipoyl)lysine; Enzyme N6-(dihydrolipoyl)lysine; [Dihydrolipoyllysine-residue acetyltransferase] S-acetyldihydrolipoyllysine

Modules complete in this genome
- Pyruvate oxidation, pyruvate => acetyl-CoA (M00307)

Related pathways
- Citrate cycle (TCA cycle); Pentose phosphate pathway; Starch and sucrose metabolism; Pyruvate metabolism; Propanoate metabolism; Carbon fixation by Calvin cycle
